Polypeptide chain elongation in Phaeomoniella chlamydospora

Class: Protein biosynthesis. Proteins placed by automatic annotation (unreviewed entries).

Member. Genes: UCRPC4_g02825 (A0A0G2ELB0)
  ATP + H2O = ADP + phosphate + H(+) [RHEA:13065]
Other members. Genes: MEF1 (UCRPC4_g04496, A0A0G2G706)
